One carbon pool by folate - Cellulomonas wangsupingiae
KEGG pathway cwn00670
Organism: Cellulomonas wangsupingiae (Prokaryotes > Bacteria > Actinomycetota > Cellulomonas)
Projected from a reference pathway through KEGG orthologs, so not all of it need apply to this organism.
Class: Metabolism > Metabolism of cofactors and vitamins

C1-unit interconversion, prokaryotes (module M00140, partly present):
(1) Tetrahydrofolate <=> 5,10-Methylenetetrahydrofolate. 5,10-Methylenetetrahydrofolate + Glycine + H2O <=> Tetrahydrofolate + L-Serine (R00945, EC 2.1.2.1). Catalysed by glycine hydroxymethyltransferase: NP075_13055.
(2) 5,10-Methylenetetrahydrofolate <=> 5,10-Methenyltetrahydrofolate. 5,10-Methylenetetrahydrofolate + NADP+ <=> 5,10-Methenyltetrahydrofolate + NADPH (R01220, EC 1.5.1.5). Catalysed by methylenetetrahydrofolate dehydrogenase (NADP+) / methenyltetrahydrofolate cyclohydrolase: NP075_13050.
(3) 5,10-Methenyltetrahydrofolate <=> 10-Formyltetrahydrofolate. 5,10-Methenyltetrahydrofolate + H2O <=> 10-Formyltetrahydrofolate + H+ (R01655, EC 3.5.4.9). Catalysed by methylenetetrahydrofolate dehydrogenase (NADP+) / methenyltetrahydrofolate cyclohydrolase: NP075_13050.
(4) 10-Formyltetrahydrofolate <=> Tetrahydrofolate. Reaction R00943. No gene is listed for this step.

Further reactions:
* Tetrahydrofolate <=> 5,10-Methylenetetrahydrofolate. [Protein]-S8-aminomethyldihydrolipoyllysine + Tetrahydrofolate <=> Dihydrolipoylprotein + 5,10-Methylenetetrahydrofolate + Ammonia (R04125, EC 2.1.2.10). Catalysed by glycine cleavage system T protein (aminomethyltransferase): gcvT (NP075_00460).
* 5,10-Methylenetetrahydrofolate <=> Dihydrofolate. dUMP + 5,10-Methylenetetrahydrofolate <=> Dihydrofolate + dTMP (R02101, EC 2.1.1.45). Catalysed by thymidylate synthase: NP075_07810.
* Dihydrofolate <=> Tetrahydrofolate. Tetrahydrofolate + NAD+ <=> Dihydrofolate + NADH + H+ (R00936, EC 1.5.1.3). Catalysed by dihydrofolate reductase: NP075_07815.
* Dihydrofolate <=> Tetrahydrofolate. Tetrahydrofolate + NADP+ <=> Dihydrofolate + NADPH + H+ (R00939, EC 1.5.1.3). Catalysed by dihydrofolate reductase: NP075_07815.
* 5,10-Methylenetetrahydrofolate => 5-Methyltetrahydrofolate. 5-Methyltetrahydrofolate + NAD+ <=> 5,10-Methylenetetrahydrofolate + NADH + H+ (R07168, EC 1.5.1.54). Catalysed by methylenetetrahydrofolate reductase (NADH): NP075_00495.
* 5,10-Methenyltetrahydrofolate => Folinic acid. Folinic acid <=> 5,10-Methenyltetrahydrofolate + H2O (R02300, EC 2.1.2.10). Catalysed by glycine cleavage system T protein (aminomethyltransferase): gcvT.
* Folinic acid => 5,10-Methenyltetrahydrofolate. ATP + Folinic acid + H+ <=> ADP + Orthophosphate + 5,10-Methenyltetrahydrofolate (R02301, EC 6.3.3.2). Catalysed by 5-formyltetrahydrofolate cyclo-ligase: NP075_04330.
* 5,10-Methenyltetrahydrofolate => Tetrahydrofolate. 5'-Phosphoribosylglycinamide + 5,10-Methenyltetrahydrofolate + H2O <=> 5'-Phosphoribosyl-N-formylglycinamide + Tetrahydrofolate (R04326, EC 2.1.2.2). Catalysed by phosphoribosylglycinamide formyltransferase 1: purN (NP075_13200).
* 10-Formyltetrahydrofolate => Tetrahydrofolate. 10-Formyltetrahydrofolate + H2O <=> Formate + Tetrahydrofolate (R00944, EC 3.5.1.10). Catalysed by formyltetrahydrofolate deformylase: purU (NP075_13075).
* 10-Formyltetrahydrofolate => Tetrahydrofolate. L-Methionyl-tRNA + 10-Formyltetrahydrofolate <=> Tetrahydrofolate + N-Formylmethionyl-tRNA (R03940, EC 2.1.2.9). Catalysed by methionyl-tRNA formyltransferase: fmt (NP075_09685).
* 10-Formyltetrahydrofolate <=> Tetrahydrofolate. 10-Formyltetrahydrofolate + 5'-Phosphoribosylglycinamide <=> Tetrahydrofolate + 5'-Phosphoribosyl-N-formylglycinamide (R04325, EC 2.1.2.2). Catalysed by phosphoribosylglycinamide formyltransferase 1: purN.
* 10-Formyltetrahydrofolate <=> Tetrahydrofolate. 10-Formyltetrahydrofolate + 1-(5'-Phosphoribosyl)-5-amino-4-imidazolecarboxamide <=> Tetrahydrofolate + 1-(5'-Phosphoribosyl)-5-formamido-4-imidazolecarboxamide (R04560, EC 2.1.2.3). Catalysed by phosphoribosylaminoimidazolecarboxamide formyltransferase / IMP cyclohydrolase: purH (NP075_13185).
* Folate => Tetrahydrofolate. Tetrahydrofolate + 2 NAD+ <=> Folate + 2 NADH + 2 H+ (R00937, EC 1.5.1.3). Catalysed by dihydrofolate reductase: NP075_07815.
* Folate => Tetrahydrofolate. Tetrahydrofolate + 2 NADP+ <=> Folate + 2 NADPH + 2 H+ (R00940, EC 1.5.1.3). Catalysed by dihydrofolate reductase: NP075_07815.
* Folate <=> Dihydrofolate. Dihydrofolate + NAD+ <=> Folate + NADH + H+ (R02235, EC 1.5.1.3). Catalysed by dihydrofolate reductase: NP075_07815.
* Folate <=> Dihydrofolate. Dihydrofolate + NADP+ <=> Folate + NADPH + H+ (R02236, EC 1.5.1.3). Catalysed by dihydrofolate reductase: NP075_07815.

Modules complete in this genome:
* Glycine cleavage system (M00621)
